Bile acid biosynthesis in Poecilia formosa

Class: Lipid metabolism. Proteins placed by automatic annotation (unreviewed entries).

Other members. Genes: ENSPFOG00000013672.2 (A0A087Y6T9)
